MapMan bin: Protein biosynthesis > mRNA quality control > Exon Junction complex (EJC) > peripheral components > component RNPS1
Species: Sequoiadendron giganteum
Database: MapMan bin assignment (PLAZA 5.0)
Identifier: 17.3.1.2.1
Parent bin: Protein biosynthesis > mRNA quality control > Exon Junction complex (EJC) > peripheral components

Genes assigned to this bin (2):
- SEGI_37868
- SEGI_03141
